L-phenylalanine biosynthesis in Escovopsis weberi

Class: Amino-acid biosynthesis. Proteins placed by automatic annotation (unreviewed entries).

Sub-pathway: phenylpyruvate from prephenate
Step 1 of 1: prephenate dehydratase (EC 4.2.1.51). Genes: ESCO_001187 (A0A0M9VU79)
  prephenate + H(+) = 3-phenylpyruvate + CO2 + H2O [RHEA:21648]
